Pyruvate metabolism in Bacillus horneckiae FJAT 2351
Subsystem of EMBL GEMs Bacillus horneckiae FJAT 2351, a genome-scale metabolic model of Bacillus horneckiae FJAT 2351. It holds 7 reactions and 5 genes.
The model file names no subsystems; reactions are grouped by the subsystem or pathway that their identifiers have in BiGG, VMH, KEGG or MetaCyc, so a group may be only a fragment of its pathway.

1. Acetate kinase, EC 2.7.2.15
   Acetate + ATP ⇌ Acetyl phosphate + ADP  (cytosol)
   Genes: WP_066396766.1

2. Phosphotransacetylase, EC 2.3.1.8
   Acetyl-CoA + Phosphate ⇌ Acetyl phosphate + CoA  (cytosol)
   Genes: WP_066398389.1

3. Acetyl-CoA synthetase, EC 6.2.1.1
   Acetate + ATP + CoA → Acetyl-CoA + AMP + Diphosphate  (cytosol)
   Genes: WP_066396831.1

4. Lactate racemase, EC 5.1.2.1
   L-Lactate ⇌ D-Lactate  (cytosol)

5. Oxaloacetate decarboxylase, EC 4.1.1.3
   H+ + Oxaloacetate → CO2 + Pyruvate  (cytosol)
   Genes: WP_066393343.1

6. Alcohol dehydrogenase  reverse rxn  acetaldehyde   ethanol, EC 1.1.1.71
   Acetaldehyde + H+ + NADH → Ethanol + NAD+  (cytosol)
   Genes: WP_066392374.1

7. Alcohol dehydrogenase (ethanol), EC 1.1.1.71
   Ethanol + NAD+ ⇌ Acetaldehyde + H+ + NADH  (cytosol)
   Genes: WP_066392374.1